Organism: Streptomyces capillispiralis. Proteins placed by automatic annotation (unreviewed entries).

Member. Genes: FHX78_115760 (A0A561TNL5)
  a CDP-1,2-diacyl-sn-glycerol + 1D-myo-inositol 3-phosphate = a 1,2-diacyl-sn-glycero-3-phospho-(1D-myo-inositol-3-phosphate) + CMP + H(+) [RHEA:60504]
  1,2-di-(9Z-octadecenoyl)-sn-glycero-3-cytidine-5'-diphosphate + 1D-myo-inositol 3-phosphate = 1,2-di-(9Z-octadecenoyl)-sn-glycero-3-phospho-(1D-myo-inositol-3-phosphate) + CMP + H(+) [RHEA:61216]

Pathway: phosphatidylinositol phosphate biosynthesis (phospholipid metabolism) in Streptomyces capillispiralis.
